Vesicle trafficking > exocytic trafficking > Exocyst complex > component SEC15
Sorghum bicolor, MapMan bin assignment (PLAZA 5.0)

Identifier: 22.5.1.7
Parent bin: Vesicle trafficking > exocytic trafficking > Exocyst complex

Genes assigned to this bin (3):
- LOC8059473 (exocyst complex component SEC15A)
- LOC8080418 (exocyst complex component SEC15A)
- LOC8086341 (exocyst complex component SEC15B)
